One subsystem of YL32 (AGStecher/OMM12-Resource), a genome-scale metabolic model of Enterocloster clostridioformis: 4 reactions and 1 gene.

- ATP + ACP + Myristic acid → PPi + H+ + AMP + Myristoyl-ACP in the cytosol. myristate-[acyl-carrier-protein] ligase (EC 6.2.1.20), encoded by QQR00606_1. MetaNetX MNXR117985.
- ATP + ACP + ddca → PPi + H+ + AMP + Dodecanoyl-ACP in the cytosol. laurate-[acyl-carrier-protein] ligase (EC 6.2.1.20), encoded by QQR00606_1. MetaNetX MNXR117984.
- ATP + ACP + Decanoate → PPi + H+ + AMP + Decanoyl-ACP in the cytosol. acyl-[acyl-carrier-protein] synthetase  (n-C10:0) (EC 6.2.1.20), encoded by QQR00606_1.
- ATP + ACP + octanoate → PPi + H+ + AMP + Octanoyl-ACP in the cytosol. acyl-[acyl-carrier-protein] synthetase  (n-C8:0) (EC 6.2.1.20), encoded by QQR00606_1. MetaNetX MNXR121825.

Subsystem: alkane biosynthesis I